One subsystem of AGORA2 Roseburia intestinalis ERR2230070, a genome-scale metabolic model of Roseburia intestinalis ERR2230070, version 2.01: 10 reactions and 7 genes.

1. acyl-carrier protein synthase, EC 2.7.8.7
   apoprotein + Coenzyme A => acyl carrier protein + proton + adenosine 3,5-bismonophosphate(4-)  (cytosol)

2. 3-methyl-2-oxobutanoate hydroxymethyltransferase, EC 2.1.2.11
   3-methyl-2-oxobutanoate + Water + 5,10-Methylenetetrahydrofolate => 2-Dehydropantoate + 5,6,7,8-Tetrahydrofolate  (cytosol)
   Genes: ERR2230070.contigs.RAST.CDS.1906

3. 2 dehydropantoate 2 reductase, EC 1.1.1.169
   2-Dehydropantoate + proton + Nicotinamide adenine dinucleotide phosphate - reduced <=> Nicotinamide adenine dinucleotide phosphate + (R)-Pantoate  (cytosol)
   Genes: ERR2230070.contigs.RAST.CDS.1089

4. pantothenate synthase, EC 6.3.2.1
   beta-alanine + ATP + (R)-Pantoate => AMP + proton + (R)-Pantothenate + Diphosphate  (cytosol)
   Genes: ERR2230070.contigs.RAST.CDS.1907

5. Pantothenate Kinase, EC 2.7.1.33
   ATP + (R)-Pantothenate => D-4-Phosphopantothenate + ADP + proton  (cytosol)
   Genes: ERR2230070.contigs.RAST.CDS.2177

6. Phosphopantothenate-Cysteine Ligase, EC 6.3.2.-, 6.3.2.5
   D-4-Phosphopantothenate + ATP + L-cysteine => N-((R)-4-Phosphopantothenoyl)-L-cysteine + AMP + proton + Diphosphate  (cytosol)
   Genes: ERR2230070.contigs.RAST.CDS.2645

7. Phosphopantothenoylcysteine Decarboxylase, EC 4.1.1.36
   N-((R)-4-Phosphopantothenoyl)-L-cysteine + proton => Carbon dioxide + Pantetheine 4-phosphate  (cytosol)
   Genes: ERR2230070.contigs.RAST.CDS.2645 and ERR2230070.contigs.RAST.CDS.2645

8. Phosphopantetheine Adenylyltransferase (Ec 2.7.7.3)
   ATP + proton + Pantetheine 4-phosphate => Dephospho-CoA + Diphosphate  (cytosol)
   Genes: ERR2230070.contigs.RAST.CDS.3373

9. Dephospho Coenzyme A Kinase, EC 2.7.1.24
   ATP + Dephospho-CoA => ADP + Coenzyme A + proton  (cytosol)
   Genes: ERR2230070.contigs.RAST.CDS.2552

10. (R)-4-Phosphopantothenate:L-Cysteine Ligase Ec:6.3.2.5
   D-4-Phosphopantothenate + CTP + L-cysteine => N-((R)-4-Phosphopantothenoyl)-L-cysteine + CMP + proton + Diphosphate  (cytosol)
   Genes: ERR2230070.contigs.RAST.CDS.2645

Genes: ERR2230070.contigs.RAST.CDS.2552, ERR2230070.contigs.RAST.CDS.1089, ERR2230070.contigs.RAST.CDS.1906, ERR2230070.contigs.RAST.CDS.1907, ERR2230070.contigs.RAST.CDS.2177, ERR2230070.contigs.RAST.CDS.2645, ERR2230070.contigs.RAST.CDS.3373

Subsystem: CoA synthesis